Organism: Arabidopsis thaliana
Source: MapMan bin assignment (MapMan store resource 532)

Genes assigned to this bin (1):
- ELP2 (elongator protein 2)

MapMan bin: RNA biosynthesis > RNA polymerase II-dependent transcription > transcription elongation > ELONGATOR transcription elongation complex > component ELP2
Identifier: 15.3.5.2.2
Parent bin: RNA biosynthesis > RNA polymerase II-dependent transcription > transcription elongation > ELONGATOR transcription elongation complex
